External stimuli response > pathogen > effector-triggered immunity (ETI) network > EDS1-PAD4/SAG101 signalling heterodimers > component EDS1
Sequoiadendron giganteum, MapMan bin assignment (PLAZA 5.0)

Identifier: 26.9.2.4.1
Parent bin: External stimuli response > pathogen > effector-triggered immunity (ETI) network > EDS1-PAD4/SAG101 signalling heterodimers

Genes assigned to this bin (24):
SEGI_37097, SEGI_13315, SEGI_02349, SEGI_08766, SEGI_08774, SEGI_33769, SEGI_19595, SEGI_20099, SEGI_17686, SEGI_39989, SEGI_03270, SEGI_12797, SEGI_20506, SEGI_38916, SEGI_01095, SEGI_29855, SEGI_27768, SEGI_02560, SEGI_05870, SEGI_35196, SEGI_35292, SEGI_09942, SEGI_38167, SEGI_25556
